Pathway: Streptomycin biosynthesis - Pigmentibacter sp. JX0631
KEGG pathway pij00521
Organism: Pigmentibacter sp. JX0631 (Prokaryotes > Bacteria > Bdellovibrionota > Pigmentibacter)
The steps and any description are KEGG's general ones. This genome's genes are matched to them by orthology.
Class: Metabolism > Biosynthesis of other secondary metabolites

Streptomycin is an aminocyclitol-aminoglycoside antibiotic produced by Streptomyces griseus. Streptomycin consists of aminocyclitol (streptidine), 6-deoxyhexose (streptose), and N-methyl-L-glucosamine moieties, which are formed by independent biosynthetic pathways. All of the moieties are derived from D-glucose. The streptidine moiety is synthesized via myo-inositol, which is then oxidized at C-1 and transaminated to give scyllo-inosamine. After phosphorylation, the compound is transamidinated by arginine. The same procedure is repeated at the C-3 position. The streptose moiety is made from D-glucose via a dTDP-glucose pathway. The exact biosynthetic route for the N-methyl-L-glucosamine moiety is unknown, though the biosynthetic gene cluster have been proposed.

## dTDP-L-Rha biosynthesis, Glc-1P => dTDP-L-Rha (module M00793, partly present)
1. D-Glucose 1-phosphate => dTDP-glucose. dTTP + D-Glucose 1-phosphate <=> Diphosphate + dTDP-glucose (R02328, EC 2.7.7.24). Catalysed by glucose-1-phosphate thymidylyltransferase: rfbA (QEJ31_02400).
2. dTDP-glucose => dTDP-4-oxo-6-deoxy-D-glucose. dTDP-glucose <=> dTDP-4-oxo-6-deoxy-D-glucose + H2O (R06513, EC 4.2.1.46). Catalysed by dTDP-glucose 4,6-dehydratase: rfbB (QEJ31_02385), QEJ31_04350.
3. dTDP-4-oxo-6-deoxy-D-glucose => dTDP-4-dehydro-beta-L-rhamnose. Reaction R06514. No gene is listed for this step.
4. dTDP-4-dehydro-beta-L-rhamnose => dTDP-L-rhamnose. Reaction R02777. No gene is listed for this step.

## Further reactions
* D-Glucose 1-phosphate <=> D-Glucose 6-phosphate (R08639, EC 5.4.2.2). Catalysed by phosphoglucomutase: QEJ31_11195.
* 1D-myo-Inositol 3-phosphate => myo-Inositol. 1D-myo-Inositol 3-phosphate + H2O <=> myo-Inositol + Orthophosphate (R01187, EC 3.1.3.25). Catalysed by myo-inositol-1(or 4)-monophosphatase: QEJ31_02445.
